L-homocysteine biosynthesis in Natronospirillum operosum

Class: Amino-acid biosynthesis. Proteins placed by automatic annotation (unreviewed entries).

Sub-pathway: L-homocysteine from S-adenosyl-L-homocysteine
Step 1 of 1: adenosylhomocysteinase (EC 3.13.2.1). Genes: ahcY (E4656_15390, A0A4Z0W3R2)
  S-adenosyl-L-homocysteine + H2O = L-homocysteine + adenosine [RHEA:21708]
